Carnitine metabolism in Caballeronia concitans

Class: Amine and polyamine metabolism. Proteins placed by automatic annotation (unreviewed entries).

Member: carnitine 3-dehydrogenase (EC 1.1.1.108). Genes: AWB72_01509 (A0A658QU63)
  carnitine + NAD(+) = 3-dehydrocarnitine + NADH + H(+) [RHEA:19265]
